Drug metabolism - other enzymes - Sorex fumeus (smoky shrew)
KEGG pathway sfum00983
Organism: Sorex fumeus (smoky shrew) (Eukaryotes > Animals > Mammals > Eulipotyphla)
The steps and any description are KEGG's general ones. This genome's genes are matched to them by orthology.
Class: Metabolism > Xenobiotics biodegradation and metabolism

## Reactions
* Capecitabine (JAN/USP/INN) => 5'-Deoxy-5-fluorocytidine. Capecitabine + H2O <=> 5'-Deoxy-5-fluorocytidine + 1-Pentanol + CO2 (R08220, EC 3.1.1.1). Catalysed by carboxylesterase 1: CES1 (130043564); carboxylesterase 2: 130043605.
* 5'-Deoxy-5-fluorocytidine => Doxifluridine (JP19/INN). 5'-Deoxy-5-fluorocytidine + H2O <=> 5'-Deoxy-5-fluorouridine + Ammonia (R08221, EC 3.5.4.5). Catalysed by cytidine deaminase: CDA (130032052); cytidine deaminase: CDADC1 (130040936).
* Doxifluridine (JP19/INN) => Fluorouracil (JP19/USP/INN). 5'-Deoxy-5-fluorouridine + Orthophosphate <=> 5-FU + 5-Deoxyribose-1-phosphate (R08222, EC 2.4.2.4). Catalysed by thymidine phosphorylase: TYMP (130016358).
* Fluorouracil (JP19/USP/INN) => 5,6-Dihydro-5-fluorouracil. 5-FU + NADPH + H+ <=> 5,6-Dihydro-5-fluorouracil + NADP+ (R08226, EC 1.3.1.2). Catalysed by dihydropyrimidine dehydrogenase (NADP+): DPYD (130046171).
* 5,6-Dihydro-5-fluorouracil => alpha-Fluoro-beta-ureidopropionic acid. 5,6-Dihydro-5-fluorouracil + H2O <=> alpha-Fluoro-beta-ureidopropionic acid (R08227, EC 3.5.2.2). Catalysed by dihydropyrimidinase: DPYS (130020005).
* alpha-Fluoro-beta-ureidopropionic acid => alpha-Fluoro-beta-alanine. alpha-Fluoro-beta-ureidopropionic acid + H2O <=> alpha-Fluoro-beta-alanine + CO2 + Ammonia (R08228, EC 3.5.1.6). Catalysed by beta-ureidopropionase: UPB1 (130029705).
* Fluorouracil (JP19/USP/INN) <=> 5-Fluorouridine. 5-FU + alpha-D-Ribose 1-phosphate <=> 5-Fluorouridine + Orthophosphate (R08229, EC 2.4.2.3). Catalysed by uridine phosphorylase: UPP2 (130019788), UPP1 (130045368).
* 5-Fluorouridine => 5-Fluorouridine monophosphate. 5-Fluorouridine + ATP <=> 5-Fluorouridine monophosphate + ADP (R08232, EC 2.7.1.48). Catalysed by uridine kinase: UCKL1 (130017358), UCK1 (130018021), UCK2 (130018807).
* 5-Fluorouridine monophosphate => 5-Fluorouridine diphosphate. ATP + 5-Fluorouridine monophosphate <=> ADP + 5-Fluorouridine diphosphate (R11891, EC 2.7.4.14). Catalysed by UMP-CMP kinase: CMPK1 (130031022).
* 5-Fluorouridine diphosphate => 5-Fluorodeoxyuridine diphosphate. 5-Fluorodeoxyuridine diphosphate + Thioredoxin disulfide + H2O <=> 5-Fluorouridine diphosphate + Thioredoxin (R11893, EC 1.17.4.1). Catalysed by ribonucleoside-diphosphate reductase subunit M1: RRM1 (130025063); ribonucleoside-diphosphate reductase subunit M2: RRM2B (130019648), RRM2 (130034678).
* 5-Fluorodeoxyuridine diphosphate => 5-Fluorodeoxyuridine triphosphate. ATP + 5-Fluorodeoxyuridine diphosphate <=> ADP + 5-Fluorodeoxyuridine triphosphate (R11895, EC 2.7.4.6). Catalysed by nucleoside-diphosphate kinase: NME7 (130017799), 130035853, 130035854, 130037647, 130037655, NME3 (130042985).
* 5-Fluorodeoxyuridine triphosphate => 5-Fluorodeoxyuridine monophosphate. 5-Fluorodeoxyuridine triphosphate + H2O <=> 5-Fluorodeoxyuridine monophosphate + Diphosphate (R11896, EC 3.6.1.23). Catalysed by dUTP diphosphatase: DUT (130043053).
* 5-Fluorodeoxyuridine monophosphate => 5-Fluorodeoxyuridine diphosphate. ATP + 5-Fluorodeoxyuridine monophosphate <=> ADP + 5-Fluorodeoxyuridine diphosphate (R11892, EC 2.7.4.14). Catalysed by UMP-CMP kinase: CMPK1.
* 5-Fluorouridine diphosphate => 5-Fluorouridine triphosphate. ATP + 5-Fluorouridine diphosphate <=> ADP + 5-Fluorouridine triphosphate (R11894, EC 2.7.4.6). Catalysed by nucleoside-diphosphate kinase: NME7, 130035853, 130035854, 130037647, 130037655, NME3.
* Fluorouracil (JP19/USP/INN) <=> Floxuridine (USP/INN). 5-FU + 2-Deoxy-D-ribose 1-phosphate <=> 5-Fluorodeoxyuridine + Orthophosphate (R08230, EC 2.4.2.4). Catalysed by thymidine phosphorylase: TYMP.
* Floxuridine (USP/INN) => 5-Fluorodeoxyuridine monophosphate. 5-Fluorodeoxyuridine + ATP <=> 5-Fluorodeoxyuridine monophosphate + ADP (R08233, EC 2.7.1.21). Catalysed by thymidine kinase: TK1 (130024743), TK2 (130044156).
* Fluorouracil (JP19/USP/INN) => 5-Fluorouridine monophosphate. 5-FU + 5-Phospho-alpha-D-ribose 1-diphosphate <=> 5-Fluorouridine monophosphate + Diphosphate (R08231, EC 2.4.2.10). Catalysed by uridine monophosphate synthetase: UMPS (130035434).
* Mercaptopurine (INN) => 6-Thiourate. 6-Mercaptopurine + 2 H2O + 2 Oxygen <=> 6-Thiourate + 2 Hydrogen peroxide (R08235, EC 1.17.3.2). Catalysed by xanthine dehydrogenase/oxidase: XDH (130032736).
* Mercaptopurine (INN) => 6-Methylmercaptopurine. 6-Mercaptopurine + S-Adenosyl-L-methionine <=> 6-Methylmercaptopurine + S-Adenosyl-L-homocysteine (R08236, EC 2.1.1.67). Catalysed by thiopurine S-methyltransferase: TPMT (130040365).
* 6-Methylmercaptopurine => 6-Methylthiopurine 5'-monophosphate ribonucleotide. 6-Methylmercaptopurine + 5-Phospho-alpha-D-ribose 1-diphosphate <=> 6-Methylthiopurine 5'-monophosphate ribonucleotide + Diphosphate (R08238, EC 2.4.2.8). Catalysed by hypoxanthine phosphoribosyltransferase: HPRT1 (130038300).
* Mercaptopurine (INN) => 6-Thioinosine-5'-monophosphate. 6-Mercaptopurine + 5-Phospho-alpha-D-ribose 1-diphosphate <=> 6-Thioinosine-5'-monophosphate + Diphosphate (R08237, EC 2.4.2.8). Catalysed by hypoxanthine phosphoribosyltransferase: HPRT1.
* 6-Thioinosine-5'-monophosphate => 6-Methylthiopurine 5'-monophosphate ribonucleotide. 6-Thioinosine-5'-monophosphate + S-Adenosyl-L-methionine <=> 6-Methylthiopurine 5'-monophosphate ribonucleotide + S-Adenosyl-L-homocysteine (R08239, EC 2.1.1.67). Catalysed by thiopurine S-methyltransferase: TPMT.
* 6-Thioinosine-5'-monophosphate => 6-Thioxanthine 5'-monophosphate. 6-Thioinosine-5'-monophosphate + NAD+ + H2O <=> 6-Thioxanthine 5'-monophosphate + NADH + H+ (R08240, EC 1.1.1.205). Catalysed by IMP dehydrogenase: IMPDH1 (130027472), IMPDH2 (130037695).
* 6-Thioxanthine 5'-monophosphate => 6-Thioguanosine monophosphate. 6-Thioxanthine 5'-monophosphate + ATP + L-Glutamine + H2O <=> 6-Thioguanosine monophosphate + AMP + Diphosphate + L-Glutamate (R08244, EC 6.3.5.2). Catalysed by GMP synthase (glutamine-hydrolysing): GMPS (130023787).
* 6-Thioguanosine monophosphate => 6-Methylthioguanosine monophosphate. 6-Thioguanosine monophosphate + S-Adenosyl-L-methionine <=> 6-Methylthioguanosine monophosphate + S-Adenosyl-L-homocysteine (R08246, EC 2.1.1.67). Catalysed by thiopurine S-methyltransferase: TPMT.
* 6-Mercaptopurine ribonucleoside triphosphate => 6-Thioinosine-5'-monophosphate. 6-Mercaptopurine ribonucleoside triphosphate + H2O <=> 6-Thioinosine-5'-monophosphate + Diphosphate (R08243, EC 3.6.1.66). Catalysed by XTP/dITP diphosphohydrolase: ITPA (130030492).
* Tioguanine (INN) => 6-Thioguanosine monophosphate. Thioguanine + 5-Phospho-alpha-D-ribose 1-diphosphate <=> 6-Thioguanosine monophosphate + Diphosphate (R08245, EC 2.4.2.8). Catalysed by hypoxanthine phosphoribosyltransferase: HPRT1.
* N-Acetylisoniazid => Isonicotinic acid + Acetylhydrazine. N-Acetylisoniazid + H2O <=> Acetylhydrazine + Isonicotinic acid (R08249, EC 3.1.1.1). Catalysed by carboxylesterase 1: CES1.
* Acetylhydrazine => Hepatotoxins. Acetylhydrazine + NADPH + H+ + Oxygen <=> Hepatotoxins + NADP+ + H2O (R11904, EC 1.14.14.-). Catalysed by cytochrome P450 family 2 subfamily E1: 130015976.
* Hepatotoxins => R-S-Glutathione. Hepatotoxins + Glutathione <=> R-S-Glutathione (R11905, EC 2.5.1.18). Catalysed by glutathione S-transferase: 130015786, GSTM4 (130015787), 130015789, 130015790, 130018211, 130018217, 130018223, 130018225, MGST3 (130018809), 130029606, 130029607, GSTO1 (130029635), 130029764, 130029849, 130029876, 130029877, 130029889, MGST2 (130042353), MGST1 (130042417), 130046162; glutathione S-transferase P: 130039834, GSTP1 (130039836).
* Isoniazid (JP19/USP/INN) => Hydrazine + Isonicotinic acid. Isoniazid + H2O <=> Isonicotinic acid + Hydrazine (R08251, EC 3.1.1.1). Catalysed by carboxylesterase 1: CES1.
* Irinotecan (INN) => SN-38. Irinotecan + H2O <=> SN-38 + 1,4'-Bipiperidine-1'-carboxylic acid (R08255, EC 3.1.1.1). Catalysed by carboxylesterase 1: CES1; carboxylesterase 2: 130043605.
* SN-38 => SN38 glucuronide. SN-38 + UDP-glucuronate <=> SN38 glucuronide + UDP (R08259, EC 2.4.1.17). Catalysed by glucuronosyltransferase: 130020615, 130020616, UGT2A2 (130020724), 130020771, 130020772, 130030107, 130030114, 130030285, 130030449, 130030805, 130030888.
* SN38 glucuronide => SN-38. SN38 glucuronide + H2O <=> SN-38 + D-Glucuronate (R08260, EC 3.2.1.31). Catalysed by beta-glucuronidase: GUSB (130044969).
* NPC => SN-38. NPC + H2O <=> SN-38 + 4-Amino-1-piperidinecarboxylic acid (R08258, EC 3.1.1.1). Catalysed by carboxylesterase 1: CES1; carboxylesterase 2: 130043605.
* Isoniazid (JP19/USP/INN) => Isonicotinoyl radical. Isoniazid + Hydrogen peroxide <=> Isonicotinoyl radical + Diimine + 2 H2O (R11906, EC 1.11.2.2). Catalysed by myeloperoxidase: MPO (130035835).
